Organism: Haloferax volcanii DS2, genome GCF_000025685.1 (Euryarchaeota); 4 of 4 orthologous groups of one pathway present.

- ProB, Glutamate 5-kinase (COG0263; EC 2.7.2.11): HVO_RS11305 (WP_004043568.1, 301 aa)
- ProA, Gamma-glutamyl phosphate reductase (COG0014; EC 1.2.1.41): HVO_RS11300 (WP_004043569.1, 444 aa)
- ProC, Pyrroline-5-carboxylate reductase (COG0345; EC 1.5.1.2): HVO_RS11310 (WP_013035244.1, 257 aa)
- OCDMu, Ornithine cyclodeaminase (COG2423; EC 4.3.1.12): HVO_RS06885 (WP_013035300.1, 331 aa), HVO_RS18620 (WP_004044695.1, 332 aa), HVO_RS18970 (WP_004044801.1, 349 aa)

Pathway or system: Proline biosynthesis.
